# AT5G43410 targets

Organism: Arabidopsis thaliana
Source: PlantRegMap
Method: promoter scan with the factor's binding motif, no further support

Genes with the motif in their promoter (630):
AT5G40670 CIPK18 PRA1.E AT2G11626 AT2G04340 AT3G18720 AT3G45050 AT1G18680 AT4G19580 AT5G62370 AT3G13175 AT3G10986 NMD3 AT3G44430 AT5G11230 AT5G55855 ABCG42 AT3G13277 AT2G05760 AT2G47360 AT4G39590 AT2G29770 CER7 XXT4 AT3G41761
NRPA2 AT5G43245 AT3G44830 PUM13 AT1G23850 HMGB5 AT4G20030 AT3G57630 AT5G67245 AT5G32613 AT1G72910 AT3G12585 AT1G09730 AT3G02065 AT2G16190 SIR AT4G02940 AT1G78750 AT1G43910 AT3G05570 AT1G27008 AT1G68280 AT2G19680 DER2.1 AT2G07835
MET18 CLE14 AT1G45100 YCF37 CDC6 AT3G26147 AT1G25097 AT3G27329 AT2G07363 AT3G28810 AT5G34830 PRMT1A AT4G03030 AT5G40660 ATL63 SDN1 ZAT11 AT2G44195 AT3G04210 AT2G29830 AT3G28899 AT5G19050 AT1G62422 AT1G15175 AT1G51370
AT1G73750 AT1G04778 EDA6 AT1G60525 AT1G25180 AT1G71280 AT1G29355 ARI10 AT3G56830 AT3G51180 AT1G71865 AT1G02180 AT2G11623 AT3G51270 AT2G37690 SUC5 GAPCP-2 AT1G79075 AT3G50190 AT5G03030 DBR1 MEE12 UBP17 AT1G63390 AT3G56840
AT5G28000 AT5G01970 AT1G72920 LLG1 AT1G71370 AT3G45525 AT2G23348 AT3G24070 AT4G18300 AT1G51580 AT1G79540 AT4G12540 AT4G39580 smB AT3G02650 AT4G17565 AT5G52380 AT5G24593 AT1G73875 ATARD2 CYP89A6 IWS2 AT1G11710 AT4G26120 AT1G17520
TPK2 AT3G15010 GLX1 RAE1 AT3G24216 AT2G01422 RPL23AA ALMT9 AT2G04940 AT2G20635 AT4G21240 RECQ4A AT5G63440 TRM82 AAE5 AT5G45790 AT3G23950 AT1G11640 AT1G80720 AT1G27420 AT2G37320 AT1G31910 AT2G35075 AT2G12190 AT3G09110
AT5G27470 AT4G19940 AT5G52070 IQD5 AT4G31980 AT3G10840 FRI Mik AT4G30100 AT5G44220 AT3G59340 CPK34 PK1 RUS4 AT4G30097 AT4G01593 AT4G14820 AT5G49435 AT3G53270 AT2G47530 PDF1.5 MEI1 AGL62 RBP45B AT5G05795
AT5G34869 MEE15 AT5G01080 AT5G65445 AT3G45040 AT3G14740 EDA4 AT5G04800 AT5G54550 AT3G62710 AT3G11325 AT5G48860 AT3G61260 AT3G29644 AT5G26710 REV3 AT1G25682 AT2G37478 AT1G33860 AT3G13229 YLS8 AT5G04050 MC8 AT1G02074 emb1513
AT5G63085 AT4G36510 AT2G42650 AT5G55508 DIM1A CRR2 AT1G49790 AT1G35900 AT1G15125 AT1G24996 AT3G43583 AT4G16215 CYP706A1 AT1G53780 AT4G40065 AT3G51265 AT3G24068 AT3G03230 AT1G79915 FLOT1 AT5G02430 AT1G68200 RLP50 RAN3 AT1G43310
AT5G22870 AT3G15251 AT4G31530 AT1G54930 AT1G28760 AT1G02190 AT5G09540 AT3G50140 AT3G23970 NAC004 CPSF73-II AT5G26180 AT3G28193 GAF1 PMT2 AT1G73320 AT1G68300 AT4G04925 AT1G32650 AT4G31520 AT1G34315 AT3G19630 GATL2 AT3G24690 AT5G26840
PP2-B8 GEM AT2G28960 AT3G23940 AT5G45200 AT4G31010 NOF1 MEF8 AT5G10890 AT3G13030 AT3G54366 LBD4 LSF1 AT5G39020 AT3G10845 ARPC1B AT5G01980 AT1G78400 DRM2 SK18 AT3G16990 AT1G36078 AT2G01640 AT1G12180 AT2G41760
AT5G25800 AT1G48580 NRPB8B AGL31 AT1G11630 LRX3 BSK4 ENODL18 ABI5 ATXR2 AT5G63080 AT2G48130 NF-YC7 AT4G14100 AT5G15175 AT5G04790 GA3OX4 AT1G63360 AT1G11390 AT2G32000 AT1G27090 ATMG01010 AT3G09890 AT1G17744 AT5G16740
PD1 GATL4 AT3G17720 AT4G36000 AT5G39010 NDPK2 AE7 UBC32 AT3G48620 AT1G74330 PQL3 AT3G26490 EYE SELT UCL1 AT5G58370 AT5G26731 AT2G33180 AT1G61540 AT4G30740 AT1G14930 AT1G79210 AT5G03100 AT3G60960 CXE13
AT3G11591 AT4G21820 AT5G55580 AT4G28005 RAD23C MLO3 MIR777 FDM3 ARI9 AT5G28750 MAF5 AT2G06000 AT1G06590 AT5G13610 AT1G72940 AT4G28010 AT2G25320 AT3G32930 HEMC SDN2 CIPK9 TDP1 CYP71B9 SPL2 UBA1A
AT5G54030 AT4G32600 AT2G42720 AT1G06380 AT2G40020 AT3G13230 CPNIFS AT3G46080 AT5G23535 AT3G60270 AT5G18800 AT1G06002 YLS9 AT2G07521 AT1G60760 AT4G10750 AT1G71290 AT5G53700 TTG1 AT5G11760 AT5G09380 AT4G02200 AT1G74400 AT3G50250 AT5G09390
ABCG43 AT5G22700 UCC3 UGT71C3 SAR3 INH3 PDF1.2 AT3G01920 AT1G13780 AT5G17900 BPS3 AT3G60980 SIRB AT3G14480 GPAT4 AT1G16630 AT4G15730 AT5G27460 AT2G15042 AT4G11870 AT1G15830 AT4G00030 AT2G29679 AT1G31840 BPM4
AT1G27480 AT3G54363 EMB2788 AT5G29624 AT1G24851 AT3G32896 AT4G17910 AT4G17483 AT1G31150 AT2G48000 PDF1.2b AT5G25990 LHCB6 AT1G63400 AT3G28310 AT1G67120 CSDP1 AAP8 AT3G44006 AT5G05910 AT3G01513 AT5G57567 AT5G05420 MEE48 RABA2c
AT4G05460 AT3G46070 TMT1 AT4G07786 AT1G32660 AT5G01910 AT3G10680 AT3G62200 AT2G19910 AT3G06470 AT4G11355 EXO70D1 RPS10B AT5G04047 DRT102 AT5G50780 AT5G64170 AT3G57460 AT5G08415 emb2204 AT3G13275 AT1G07840 AT3G42130 AT1G33710 AT3G12870
AT2G02061 AT1G21960 AT5G18740 AT5G13590 RKF3 HDG10 AT1G17330 AT1G72890 AT1G51310 AT5G27990 AT1G19650 AT4G20760 AT5G63340 SCI1 AT2G01050 AT5G66840 AT1G56130 AT5G47930 SDG20 NFU2 AT2G19050 AT4G05490 AT2G44640 AT3G59450 AT5G09560
RHA1B MIR823 TIM23-1 AT5G45490 AT4G39060 AT1G50000 AT1G52490 AT2G01920 CSLE1 AT1G27880 AT1G31835 AT1G33840 AT2G32179 AT5G41265 AT3G04150 AT5G65615 AT1G01930 AT4G16560 AT3G01142 ASF1B AT5G48710 AT4G15242 AT3G24516 BLOS1 AT3G24080
AT5G53010 AT5G41270 CIPK7 AT3G44950 AT4G16915 GSTF10 AT2G21680 AT1G23700 A/N-InvC CW7 AT5G19025 AT5G07650 MTP11 AT3G01930 ERF10 AT2G30560 AT4G39753 AT3G45443 AT1G47940 AT1G31730 RCY1 Cand6 AT1G79220 AT3G21805 PRD1
AT1G23037 AT2G28920 AT1G63350 ATMG01000 PLL1 SD3 AT5G25550 AT1G24822 WRKY12 AHP2 PYL7 AT3G47630 AT2G23940 TIR AT3G13780 MSRA5 AT1G46696 AT1G47497 AT3G25660 AT3G24506 AT1G63300 PPR40 atp1 AT2G29860 AT1G01940
ACD11 SOX AT1G80470 AT1G24360 FBA4 ATPUP13 GLN1.3 GS1 TUA2 AT1G74390 AT4G19970 AT2G37680 AT1G25112 AT2G29800 AT5G57345 AT4G14170 AT4G19270 ALIS1 AT4G16900 UDG4 AT2G29590 AT1G48750 GIK AT5G35890 ALA1
AT5G61090 SYP42 AT3G04890 AT5G22794 CIPK17 PAKRP1 AT5G64180 CIPK15 AT4G10740 AT1G77540 AT1G21000 GH9B18 AT2G37480 AT1G34570 AT2G29810 AT1G47340 EMB2421 AT3G25790 AT5G16375 AT2G42450 AT1G60505 AT1G15530 AT3G44070 AT3G18230 AT1G72900
AT1G25025 AT1G56180 AT1G20490 AT2G37310 AT3G17030 CDF1 AT1G22080 AT1G03106 VPS60.2 NAP7 AT3G11470 AGL26 AT3G60320 CRF6 AT3G12880 AT5G18790 AT1G74456 NRAMP6 AT4G37190 AT1G34010 AT3G21330 AT2G35480 AT5G18470 AT5G65575 EMP1
AT4G38225 CYP71B21 MAML-4 AT2G20720 ABCG32

Family: ERF
Product: Integrase-type DNA-binding superfamily protein
